L-arabinose degradation via L-ribulose in Kitasatospora setae KM-6054

Class: Carbohydrate degradation. Proteins placed by automatic annotation (unreviewed entries).

Sub-pathway: D-xylulose 5-phosphate from L-arabinose (bacterial route)
Step 1 of 3: L-arabinose isomerase (EC 5.3.1.4). Genes: araA (KSE_74170, E4NJM4)
  beta-L-arabinopyranose = L-ribulose [RHEA:14821]
Step 2 of 3: ribulokinase (EC 2.7.1.16). Genes: araB (KSE_74150, E4NJM2)
  L-ribulose + ATP = L-ribulose 5-phosphate + ADP + H(+) [RHEA:22072]
  D-ribulose + ATP = D-ribulose 5-phosphate + ADP + H(+) [RHEA:17601]
